D-tagatose 6-phosphate degradation in Ruminococcus bromii

Class: Carbohydrate metabolism. Proteins placed by automatic annotation (unreviewed entries).

Sub-pathway: D-glyceraldehyde 3-phosphate and glycerone phosphate from D-tagatose 6-phosphate
Step 1 of 2: tagatose-6-phosphate kinase (EC 2.7.1.144). Genes: lacC (RBATCC27255_00888, A0A2N0UW65)
  D-tagatofuranose 6-phosphate + ATP = D-tagatofuranose 1,6-bisphosphate + ADP + H(+) [RHEA:12420]
